A KEGG organism pathway
Organism: Microbacterium schleiferi (Prokaryotes > Bacteria > Actinomycetota > Microbacterium)
Projected from a reference pathway through KEGG orthologs, so not all of it need apply to this organism.

## Reaction sequence 1 (genes listed for only part of it)
(1) 5-Phospho-alpha-D-ribose 1-diphosphate + L-Glutamine => 5-Phosphoribosylamine. 5-Phosphoribosylamine + Diphosphate + L-Glutamate <=> L-Glutamine + 5-Phospho-alpha-D-ribose 1-diphosphate + H2O (R01072, EC 2.4.2.14). Catalysed by amidophosphoribosyltransferase: purF (IT882_00695).
(2) 5-Phosphoribosylamine => 5'-Phosphoribosylglycinamide. ATP + 5-Phosphoribosylamine + Glycine <=> ADP + Orthophosphate + 5'-Phosphoribosylglycinamide (R04144, EC 6.3.4.13). Catalysed by phosphoribosylamine---glycine ligase: purD (IT882_00675).
(3) 5'-Phosphoribosylglycinamide => 5'-Phosphoribosyl-N-formylglycinamide. 10-Formyltetrahydrofolate + 5'-Phosphoribosylglycinamide <=> Tetrahydrofolate + 5'-Phosphoribosyl-N-formylglycinamide (R04325, EC 2.1.2.2). Catalysed by phosphoribosylglycinamide formyltransferase 1: IT882_03125.
(4) 5'-Phosphoribosyl-N-formylglycinamide => 2-(Formamido)-N1-(5'-phosphoribosyl)acetamidine. ATP + 5'-Phosphoribosyl-N-formylglycinamide + L-Glutamine + H2O <=> ADP + Orthophosphate + 2-(Formamido)-N1-(5'-phosphoribosyl)acetamidine + L-Glutamate (R04463, EC 6.3.5.3). Catalysed by phosphoribosylformylglycinamidine synthase subunit PurS: purS (IT882_00625); phosphoribosylformylglycinamidine synthase subunit PurQ / glutaminase: purQ (IT882_00620); phosphoribosylformylglycinamidine synthase subunit PurL: purL (IT882_00330).
(5) 2-(Formamido)-N1-(5'-phosphoribosyl)acetamidine => Aminoimidazole ribotide. ATP + 2-(Formamido)-N1-(5'-phosphoribosyl)acetamidine <=> ADP + Orthophosphate + Aminoimidazole ribotide (R04208, EC 6.3.3.1). Catalysed by phosphoribosylformylglycinamidine cyclo-ligase: IT882_00690.
(6) Aminoimidazole ribotide => 5-Carboxyamino-1-(5-phospho-D-ribosyl)imidazole. ATP + Aminoimidazole ribotide + HCO3- <=> ADP + Orthophosphate + 5-Carboxyamino-1-(5-phospho-D-ribosyl)imidazole (R07404, EC 6.3.4.18). Catalysed by 5-(carboxyamino)imidazole ribonucleotide synthase: IT882_03635.
(7) 5-Carboxyamino-1-(5-phospho-D-ribosyl)imidazole <=> 1-(5-Phospho-D-ribosyl)-5-amino-4-imidazolecarboxylate (R07405, EC 5.4.99.18). Catalysed by 5-(carboxyamino)imidazole ribonucleotide mutase: purE (IT882_03645).
(8) 1-(5-Phospho-D-ribosyl)-5-amino-4-imidazolecarboxylate <=> 1-(5'-Phosphoribosyl)-5-amino-4-(N-succinocarboxamide)-imidazole. Reaction R04591. No gene is listed for this step.
(9) 1-(5'-Phosphoribosyl)-5-amino-4-(N-succinocarboxamide)-imidazole <=> 1-(5'-Phosphoribosyl)-5-amino-4-imidazolecarboxamide. 1-(5'-Phosphoribosyl)-5-amino-4-(N-succinocarboxamide)-imidazole <=> Fumarate + 1-(5'-Phosphoribosyl)-5-amino-4-imidazolecarboxamide (R04559, EC 4.3.2.2). Catalysed by adenylosuccinate lyase: purB (IT882_15355).
(10) 1-(5'-Phosphoribosyl)-5-amino-4-imidazolecarboxamide => 1-(5'-Phosphoribosyl)-5-formamido-4-imidazolecarboxamide. 10-Formyltetrahydrofolate + 1-(5'-Phosphoribosyl)-5-amino-4-imidazolecarboxamide <=> Tetrahydrofolate + 1-(5'-Phosphoribosyl)-5-formamido-4-imidazolecarboxamide (R04560, EC 2.1.2.3). Catalysed by phosphoribosylaminoimidazolecarboxamide formyltransferase / IMP cyclohydrolase: purH (IT882_03130).
(11) 1-(5'-Phosphoribosyl)-5-formamido-4-imidazolecarboxamide <=> IMP. IMP + H2O <=> 1-(5'-Phosphoribosyl)-5-formamido-4-imidazolecarboxamide (R01127, EC 3.5.4.10). Catalysed by phosphoribosylaminoimidazolecarboxamide formyltransferase / IMP cyclohydrolase: purH.

## Reaction sequence 2 (genes listed for only part of it)
(1) IMP => Xanthosine 5'-phosphate. IMP + NAD+ + H2O <=> Xanthosine 5'-phosphate + NADH + H+ (R01130, EC 1.1.1.205). Catalysed by IMP dehydrogenase: IT882_02870.
(2) Xanthosine 5'-phosphate => GMP. ATP + Xanthosine 5'-phosphate + Ammonia <=> AMP + Diphosphate + GMP (R01230, EC 6.3.5.2). Catalysed by GMP synthase (glutamine-hydrolysing): guaA (IT882_02885), IT882_05800. Alternatively: ATP + Xanthosine 5'-phosphate + L-Glutamine + H2O <=> AMP + Diphosphate + GMP + L-Glutamate (R01231, EC 6.3.5.2). Catalysed by GMP synthase (glutamine-hydrolysing): guaA, IT882_05800.
(3) GMP <=> GDP. ATP + GMP <=> ADP + GDP (R00332, EC 2.7.4.8). Catalysed by guanylate kinase: gmk (IT882_07555).
(4) GDP <=> GTP. Reaction R00330. No gene is listed for this step.

## Reaction sequence 3 (genes listed for only part of it)
(1) Xanthine => Urate. Reaction R02103 or R02107. No gene is listed for this step.
(2) Urate => 5-Hydroxyisourate. Urate + NADH + H+ + Oxygen <=> 5-Hydroxyisourate + NAD+ + H2O (R09514, EC 1.14.13.113). Catalysed by FAD-dependent urate hydroxylase: hpxO (IT882_00415).
(3) 5-Hydroxyisourate => 5-Hydroxy-2-oxo-4-ureido-2,5-dihydro-1H-imidazole-5-carboxylate. 5-Hydroxyisourate + H2O <=> 5-Hydroxy-2-oxo-4-ureido-2,5-dihydro-1H-imidazole-5-carboxylate (R06601, EC 3.5.2.17). Catalysed by 5-hydroxyisourate hydrolase: uraH (IT882_00420).
(4) 5-Hydroxy-2-oxo-4-ureido-2,5-dihydro-1H-imidazole-5-carboxylate => (S)-Allantoin. 5-Hydroxy-2-oxo-4-ureido-2,5-dihydro-1H-imidazole-5-carboxylate <=> (S)-Allantoin + CO2 (R06604, EC 4.1.1.97). Catalysed by 2-oxo-4-hydroxy-4-carboxy-5-ureidoimidazoline decarboxylase: uraD (IT882_00425).
(5) (S)-Allantoin <=> Allantoate. (S)-Allantoin + H2O <=> Allantoate (R02425, EC 3.5.2.5). Catalysed by allantoinase: allB (IT882_00430).
(6) Allantoate <=> Urea. Reaction R02422. No gene is listed for this step.

## Reaction sequence 4 (genes listed for only part of it)
(1) AMP => IMP. Reaction R00181. No gene is listed for this step.
(2) IMP => Inosine. IMP + H2O <=> Inosine + Orthophosphate (R01126, EC 3.1.3.5). Catalysed by 5'-nucleotidase: IT882_02055.
(3) From the substrate of step 1: AMP => Adenosine. AMP + H2O <=> Adenosine + Orthophosphate (R00183, EC 3.1.3.5). Catalysed by 5'-nucleotidase: IT882_02055.
(4) Adenosine => Inosine. Adenosine + H2O <=> Inosine + Ammonia (R01560, EC 3.5.4.4). Catalysed by adenosine deaminase: IT882_03525, add (IT882_04180).
(5) Inosine <=> Hypoxanthine. Inosine + Orthophosphate <=> Hypoxanthine + alpha-D-Ribose 1-phosphate (R01863, EC 2.4.2.1). Catalysed by purine-nucleoside phosphorylase: IT882_03575.
(6) Hypoxanthine => Xanthine. Reaction R01768 or R01769. No gene is listed for this step.
(7) Xanthine => Urate. Reaction R02103 or R02107. No gene is listed for this step.

## Reaction sequence 5 (genes listed for only part of it)
(1) IMP => N6-(1,2-Dicarboxyethyl)-AMP. GTP + IMP + L-Aspartate <=> GDP + Orthophosphate + N6-(1,2-Dicarboxyethyl)-AMP (R01135, EC 6.3.4.4). Catalysed by adenylosuccinate synthase: IT882_00260.
(2) N6-(1,2-Dicarboxyethyl)-AMP => AMP. N6-(1,2-Dicarboxyethyl)-AMP <=> Fumarate + AMP (R01083, EC 4.3.2.2). Catalysed by adenylosuccinate lyase: purB.
(3) AMP <=> ADP. ATP + AMP <=> 2 ADP (R00127, EC 2.7.4.3). Catalysed by adenylate kinase: IT882_02030.
(4) ADP <=> ATP. Reaction R00331. No gene is listed for this step.

## Reaction sequence 6 (genes listed for only part of it)
(1) GMP => Guanosine. GMP + H2O <=> Guanosine + Orthophosphate (R01227, EC 3.1.3.5). Catalysed by 5'-nucleotidase: IT882_02055.
(2) Guanosine <=> Guanine. Guanosine + Orthophosphate <=> Guanine + alpha-D-Ribose 1-phosphate (R02147, EC 2.4.2.1). Catalysed by purine-nucleoside phosphorylase: IT882_03575.
(3) Guanine => Xanthine. Reaction R01676. No gene is listed for this step.
(4) Xanthine => Urate. Reaction R02103 or R02107. No gene is listed for this step.

## Further reactions
* D-Ribose 5-phosphate => 5-Phospho-alpha-D-ribose 1-diphosphate. ATP + D-Ribose 5-phosphate <=> AMP + 5-Phospho-alpha-D-ribose 1-diphosphate (R01049, EC 2.7.6.1). Catalysed by ribose-phosphate pyrophosphokinase: IT882_10985.
* 1-(5'-Phosphoribosyl)-5-amino-4-imidazolecarboxamide <=> 5-Amino-4-imidazolecarboxyamide. 1-(5'-Phosphoribosyl)-5-amino-4-imidazolecarboxamide + Diphosphate <=> 5-Amino-4-imidazolecarboxyamide + 5-Phospho-alpha-D-ribose 1-diphosphate (R04378, EC 2.4.2.7). Catalysed by adenine phosphoribosyltransferase: IT882_00410.
* Adenine => Hypoxanthine. Adenine + H2O <=> Hypoxanthine + Ammonia (R01244, EC 3.5.4.2). Catalysed by adenine deaminase: IT882_01220; adenine deaminase: IT882_01280, IT882_00485.
* Hypoxanthine => IMP. IMP + Diphosphate <=> Hypoxanthine + 5-Phospho-alpha-D-ribose 1-diphosphate (R01132, EC 2.4.2.8). Catalysed by hypoxanthine phosphoribosyltransferase: hpt (IT882_01025).
* Adenine <=> Deoxyadenosine. Deoxyadenosine + Orthophosphate <=> Adenine + 2-Deoxy-D-ribose 1-phosphate (R02557, EC 2.4.2.1). Catalysed by purine-nucleoside phosphorylase: IT882_03575.
* dAMP <=> dADP. ATP + dAMP <=> ADP + dADP (R01547, EC 2.7.4.3). Catalysed by adenylate kinase: IT882_02030.
* dAMP <=> Deoxyadenosine. dAMP + H2O <=> Deoxyadenosine + Orthophosphate (R02088, EC 3.1.3.5). Catalysed by 5'-nucleotidase: IT882_02055.
* Deoxyadenosine => Deoxyinosine. Deoxyadenosine + H2O <=> Deoxyinosine + Ammonia (R02556, EC 3.5.4.4). Catalysed by adenosine deaminase: IT882_03525, add.
* Deoxyinosine <=> Hypoxanthine. Deoxyinosine + Orthophosphate <=> Hypoxanthine + 2-Deoxy-D-ribose 1-phosphate (R02748, EC 2.4.2.1). Catalysed by purine-nucleoside phosphorylase: IT882_03575.
* AMP <=> Adenine. AMP + Diphosphate <=> Adenine + 5-Phospho-alpha-D-ribose 1-diphosphate (R00190, EC 2.4.2.7). Catalysed by adenine phosphoribosyltransferase: IT882_00410.
* Adenosine <=> Adenine. Adenosine + Orthophosphate <=> Adenine + alpha-D-Ribose 1-phosphate (R01561, EC 2.4.2.1). Catalysed by purine-nucleoside phosphorylase: IT882_03575.
* Xanthine => Xanthosine 5'-phosphate. Xanthosine 5'-phosphate + Diphosphate <=> Xanthine + 5-Phospho-alpha-D-ribose 1-diphosphate (R02142, EC 2.4.2.8). Catalysed by hypoxanthine phosphoribosyltransferase: hpt.
* Xanthosine 5'-phosphate => Xanthosine. Xanthosine 5'-phosphate + H2O <=> Xanthosine + Orthophosphate (R02719, EC 3.1.3.5). Catalysed by 5'-nucleotidase: IT882_02055.
* Xanthosine <=> Xanthine. Xanthosine + Orthophosphate <=> Xanthine + alpha-D-Ribose 1-phosphate (R02297, EC 2.4.2.1). Catalysed by purine-nucleoside phosphorylase: IT882_03575.
* Allantoate => (S)-Ureidoglycine. Allantoate + H2O <=> (S)-Ureidoglycine + Ammonia + CO2 (R02423, EC 3.5.3.9). Catalysed by allantoate deiminase: IT882_00450.
* ADP => P1,P4-Bis(5'-adenosyl)tetraphosphate. ADP + ATP <=> Orthophosphate + P1,P4-Bis(5'-adenosyl)tetraphosphate (R00126, EC 2.7.7.53). Catalysed by ATP adenylyltransferase: IT882_07740.
* ADP => dADP. dADP + Thioredoxin disulfide + H2O <=> Thioredoxin + ADP (R02017, EC 1.17.4.1). Catalysed by ribonucleoside-diphosphate reductase alpha chain: nrdE (IT882_11280); ribonucleoside-diphosphate reductase beta chain: nrdF (IT882_11275).
* 3',5'-Cyclic AMP => AMP. 3',5'-Cyclic AMP + H2O <=> AMP (R00191, EC 3.1.4.53). Catalysed by 3',5'-cyclic-AMP phosphodiesterase: IT882_04785.
* ATP => dATP. ATP + Formate <=> dATP + CO2 + H2O (R11634, EC 1.1.98.6). Catalysed by ribonucleoside-triphosphate reductase (formate): IT882_05340.
* GMP => IMP. IMP + Ammonia + NADP+ <=> GMP + NADPH + H+ (R01134, EC 1.7.1.7). Catalysed by GMP reductase: IT882_03990.
* Guanine => GMP. GMP + Diphosphate <=> Guanine + 5-Phospho-alpha-D-ribose 1-diphosphate (R01229, EC 2.4.2.8). Catalysed by hypoxanthine phosphoribosyltransferase: hpt.
* GDP => dGDP. dGDP + Thioredoxin disulfide + H2O <=> GDP + Thioredoxin (R02019, EC 1.17.4.1). Catalysed by ribonucleoside-diphosphate reductase alpha chain: nrdE; ribonucleoside-diphosphate reductase beta chain: nrdF.
* dGTP => dGMP. dGTP + H2O <=> dGMP + Diphosphate (R01855, EC 3.6.1.-). Catalysed by XTP/dITP diphosphohydrolase: IT882_10240.
* dGMP <=> Deoxyguanosine. dGMP + H2O <=> Deoxyguanosine + Orthophosphate (R01968, EC 3.1.3.5). Catalysed by 5'-nucleotidase: IT882_02055.
* dGMP <=> dGDP. ATP + dGMP <=> ADP + dGDP (R02090, EC 2.7.4.8). Catalysed by guanylate kinase: gmk.
* N6-Succino-2-amino-2'-deoxyadenylate => dZMP. N6-Succino-2-amino-2'-deoxyadenylate <=> dZMP + Fumarate (R12851, EC 4.3.2.2). Catalysed by adenylosuccinate lyase: purB.
* dZMP => dZDP. dZMP + ATP <=> dZDP + ADP (R12852, EC 2.7.4.8). Catalysed by guanylate kinase: gmk.
* Deoxyguanosine <=> Guanine. Deoxyguanosine + Orthophosphate <=> Guanine + 2-Deoxy-D-ribose 1-phosphate (R01969, EC 2.4.2.1). Catalysed by purine-nucleoside phosphorylase: IT882_03575.
* dGTP => Deoxyguanosine. dGTP + H2O <=> Deoxyguanosine + Triphosphate (R01856, EC 3.1.5.1). Catalysed by dGTPase: IT882_08270.
* GTP => Guanosine 3'-diphosphate 5'-triphosphate. ATP + GTP <=> AMP + Guanosine 3'-diphosphate 5'-triphosphate (R00429, EC 2.7.6.5). Catalysed by GTP pyrophosphokinase: IT882_01595.
* Guanosine 3'-diphosphate 5'-triphosphate <=> Guanosine 3',5'-bis(diphosphate). Guanosine 3'-diphosphate 5'-triphosphate + H2O <=> Guanosine 3',5'-bis(diphosphate) + Orthophosphate (R03409, EC 3.6.1.11, 3.6.1.40). Catalysed by exopolyphosphatase / guanosine-5'-triphosphate,3'-diphosphate pyrophosphatase: IT882_02660.
* GTP => dGTP. GTP + Formate <=> dGTP + CO2 + H2O (R11633, EC 1.1.98.6). Catalysed by ribonucleoside-triphosphate reductase (formate): IT882_05340.
* ITP => IMP. ITP + H2O <=> IMP + Diphosphate (R00720, EC 3.6.1.66). Catalysed by XTP/dITP diphosphohydrolase: IT882_10240.
* alpha-D-Ribose 1-phosphate <=> D-Ribose 5-phosphate (R01057, EC 5.4.2.2). Catalysed by phosphoglucomutase: IT882_14135.
* XTP => Xanthosine 5'-phosphate. XTP + H2O <=> Xanthosine 5'-phosphate + Diphosphate (R02720, EC 3.6.1.66). Catalysed by XTP/dITP diphosphohydrolase: IT882_10240.
* dITP => 2'-Deoxyinosine 5'-phosphate. dITP + H2O <=> 2'-Deoxyinosine 5'-phosphate + Diphosphate (R03531, EC 3.6.1.66). Catalysed by XTP/dITP diphosphohydrolase: IT882_10240.
* Adenylyl sulfate => P1,P4-Bis(5'-adenosyl)tetraphosphate. Adenylyl sulfate + ATP <=> Sulfate + P1,P4-Bis(5'-adenosyl)tetraphosphate (R01618, EC 2.7.7.53). Catalysed by ATP adenylyltransferase: IT882_07740.

This pathway is Purine metabolism - Microbacterium schleiferi.
KEGG pathway msf00230
Class: Metabolism > Nucleotide metabolism

## Modules complete in this genome
* De novo purine biosynthesis, PRPP + glutamine => IMP (M00048)
* PRPP biosynthesis, ribose-5P => PRPP (M00005)
